Organism: Copsychus sechellarum. Proteins placed by automatic annotation (unreviewed entries).

Member: NAD(P)H oxidase (H2O2-forming) (EC 1.6.3.1). Genes: Duox2 (COPSEC_R00554, A0A851VDX4)
  NADH + O2 + H(+) = H2O2 + NAD(+) [RHEA:11264]
  NADPH + O2 + H(+) = H2O2 + NADP(+) [RHEA:11260]

Pathway: thyroid hormone biosynthesis (hormone biosynthesis) in Copsychus sechellarum.
